Organism: Saccharum spontaneum
Source: MapMan bin assignment (PLAZA 5.0)

Genes assigned to this bin (2):
- Sspon.01G0062640-1P
- Sspon.01G0062640-1D

MapMan bin: Protein biosynthesis > organelle machinery > plastidial ribosome > large ribosomal subunit proteome > component psRPL17
Identifier: 17.7.2.1.15
Parent bin: Protein biosynthesis > organelle machinery > plastidial ribosome > large ribosomal subunit proteome
